# Cell cycle organisation > mitosis and meiosis > metaphase to anaphase transition > Anaphase-Promoting Complex/Cyclosome (APC/C)-dependent ubiquitination

Organism: Elaeis guineensis
Source: MapMan bin assignment (PLAZA 5.0)

Cell cycle organisation > mitosis and meiosis > metaphase to anaphase transition > Anaphase-Promoting Complex/Cyclosome (APC/C)-dependent ubiquitination > APC/C E3 ubiquitin protein ligase complex (10):
- p5.00_sc00008_p0280
- p5.00_sc00009_p0003
- p5.00_sc00016_p0161
- p5.00_sc00036_p0110
- p5.00_sc00073_p0003
- p5.00_sc00096_p0012
- p5.00_sc00121_p0026
- p5.00_sc00148_p0021
- p5.00_sc00164_p0004
- p5.00_sc00167_p0029

Cell cycle organisation > mitosis and meiosis > metaphase to anaphase transition > Anaphase-Promoting Complex/Cyclosome (APC/C)-dependent ubiquitination > E2 ubiquitin-conjugating protein (4):
- p5.00_sc00032_p0093
- p5.00_sc06432_p0001
- p5.00_sc00003_p0173
- p5.00_sc00158_p0020

Cell cycle organisation > mitosis and meiosis > metaphase to anaphase transition > Anaphase-Promoting Complex/Cyclosome (APC/C)-dependent ubiquitination > activator protein (FZR) (2):
- p5.00_sc00002_p0439
- p5.00_sc00016_p0013

Cell cycle organisation > mitosis and meiosis > metaphase to anaphase transition > Anaphase-Promoting Complex/Cyclosome (APC/C)-dependent ubiquitination > activator protein (CDC20) (2):
- p5.00_sc00048_p0030
- p5.00_sc00141_p0012

Identifier: 13.3.3.1
Parent bin: Cell cycle organisation > mitosis and meiosis > metaphase to anaphase transition
Child terms with annotated genes: Cell cycle organisation > mitosis and meiosis > metaphase to anaphase transition > Anaphase-Promoting Complex/Cyclosome (APC/C)-dependent ubiquitination > APC/C E3 ubiquitin protein ligase complex (10); Cell cycle organisation > mitosis and meiosis > metaphase to anaphase transition > Anaphase-Promoting Complex/Cyclosome (APC/C)-dependent ubiquitination > E2 ubiquitin-conjugating protein (4); Cell cycle organisation > mitosis and meiosis > metaphase to anaphase transition > Anaphase-Promoting Complex/Cyclosome (APC/C)-dependent ubiquitination > activator protein (FZR) (2); Cell cycle organisation > mitosis and meiosis > metaphase to anaphase transition > Anaphase-Promoting Complex/Cyclosome (APC/C)-dependent ubiquitination > activator protein (CDC20) (2)
